One subsystem of Gut microbiome atlas model msp_0413, a genome-scale metabolic model of unclassified Phascolarctobacterium (metagenomic species pangenome msp_0413): 8 reactions.
The model file names no subsystems; reactions are grouped by the subsystem or pathway that their identifiers have in BiGG, VMH, KEGG or MetaCyc, so a group may be only a fragment of its pathway.

1. D-Glucitol:NAD+ 2-oxidoreductase, EC 1.1.1.14, 1.1.1.15
   NAD + Sorbitol <-> NADH + H+ + D-Fructose  (cytosol)

2. D-Mannose 6-phosphate 1,6-phosphomutase, EC 5.4.2.8
   D-mannose-6-phosphate <-> D-Mannose1-phosphate  (cytosol)

3. GTP:alpha-D-mannose-1-phosphate guanylyltransferase, EC 2.7.7.13
   GTP + D-Mannose1-phosphate <-> PPi + GDP-mannose  (cytosol)

4. GDPmannose 4,6-hydro-lyase, EC 4.2.1.47
   GDP-mannose -> H2O + GDP-4-dehydro-D-rhamnose  (cytosol)

5. GDP-L-fucose:NADP+ 4-oxidoreductase (3,5-epimerizing), EC 1.1.1.271
   NADPH + H+ + GDP-4-dehydro-D-rhamnose -> NADP + GDP-L-fucose  (cytosol)

6. L-Fuculose-1-phosphate lactaldehyde-lyase, EC 4.1.2.17
   L-Fuculose1-phosphate <-> Glycerone-phosphate + L-Lactaldehyde  (cytosol)

7. D-Fructose 1-phosphate D-glyceraldehyde-3-phosphate-lyase, EC 4.1.2.13
   D-fructose-1-phosphate -> Glycerone-phosphate + D-Glyceraldehyde  (cytosol)

8. L-Fucose ketol-isomerase, EC 5.3.1.25
   L-Fucose <-> L-Fuculose  (cytosol)

Subsystem: Fructose and mannose metabolism